# Uroporphyrinogen decarboxylase (Urod, UniProt P70697)

Organism: Mus musculus
EC: 4.1.1.37

## Function
Catalyzes the decarboxylation of four acetate groups of uroporphyrinogen-III to yield coproporphyrinogen-III.

## Reactions catalysed
Uroporphyrinogen I => Coproporphyrinogen I + 4 Carbon dioxide
Uroporphyrinogen III => Coproporphyrinogen III + 4 Carbon dioxide